Citrobacter_braakii_strain_FDAARGOS_638_strain_Not_applicable_SEED_model (emmamglass/reconstructor): Drug metabolism - other enzymes
Organism: Citrobacter braakii
3 reactions and 3 genes.
The model file names no subsystems; reactions are grouped by the subsystem or pathway that their identifiers have in BiGG, VMH, KEGG or MetaCyc, so a group may be only a fragment of its pathway.

1. ATP:5-fluorouridine 5'-phosphotransferase (rxn11760_c0), EC 2.7.1.48
   ATP + 5-Fluorouridine ⇌ ADP + 5-Fluorouridine monophosphate  (cytosol_0)
   Genes: fig|57706.84.peg.350

2. 5 fluorouridine monophosphate diphosphate phospho alpha D ribosyl transferase (rxn11759_c0), EC 2.4.2.10
   PRPP + 5-FU ⇌ PPi + 5-Fluorouridine monophosphate  (cytosol_0)
   Genes: fig|57706.84.peg.4762

3. 5'-deoxy-5-fluorocytidine aminohydrolase (rxn11749_c0), EC 3.5.4.5
   H2O + H+ + 5'-Deoxy-5-fluorocytidine ⇌ NH3 + Doxifluridine  (cytosol_0)
   Genes: fig|57706.84.peg.2589

Genes: fig|57706.84.peg.350, fig|57706.84.peg.4762, fig|57706.84.peg.2589